Carubv10015558m.g targets
Capsella rubella, PlantRegMap

Method: promoter motif matches that lie in conserved elements or pass the FunTFBS conservation filter

Targets with a functional binding site (FunTFBS) (17):
Carubv10000261m.g, Carubv10002636m.g, Carubv10004466m.g, Carubv10007503m.g, Carubv10007907m.g, Carubv10011658m.g, Carubv10013836m.g, Carubv10015521m.g, Carubv10022171m.g, Carubv10022886m.g, Carubv10023167m.g, Carubv10025095m.g, Carubv10026674m.g, Carubv10027378m.g, Carubv10027381m.g, Carubv10027686m.g, Carubv10028418m.g

Targets with a motif in a conserved element (105):
Carubv10000437m.g, Carubv10005052m.g, Carubv10005841m.g, Carubv10020492m.g, Carubv10026609m.g, Carubv10013783m.g, Carubv10007545m.g, Carubv10022037m.g, Carubv10015391m.g, Carubv10024709m.g, Carubv10028433m.g, Carubv10000607m.g, Carubv10015627m.g, Carubv10027802m.g, Carubv10023936m.g, Carubv10023853m.g, Carubv10019311m.g, Carubv10021850m.g, Carubv10012904m.g, Carubv10013225m.g, Carubv10021470m.g, Carubv10016901m.g, Carubv10014157m.g, Carubv10009991m.g, Carubv10007552m.g,
Carubv10000227m.g, Carubv10028266m.g, Carubv10023743m.g, Carubv10023215m.g, Carubv10018493m.g, Carubv10010355m.g, Carubv10017923m.g, Carubv10026811m.g, Carubv10011267m.g, Carubv10024921m.g, Carubv10004736m.g, Carubv10012523m.g, Carubv10013236m.g, Carubv10023125m.g, Carubv10023576m.g, Carubv10008795m.g, Carubv10018958m.g, Carubv10007009m.g, Carubv10006503m.g, Carubv10003829m.g, Carubv10016669m.g, Carubv10015806m.g, Carubv10014166m.g, Carubv10027718m.g, Carubv10015308m.g,
Carubv10012659m.g, Carubv10005861m.g, Carubv10023162m.g, Carubv10012395m.g, Carubv10008374m.g, Carubv10002715m.g, Carubv10001208m.g, Carubv10009828m.g, Carubv10019431m.g, Carubv10005277m.g, Carubv10018977m.g, Carubv10017828m.g, Carubv10013941m.g, Carubv10012516m.g, Carubv10023974m.g, Carubv10011021m.g, Carubv10005026m.g, Carubv10010135m.g, Carubv10010315m.g, Carubv10000787m.g, Carubv10008958m.g, Carubv10013307m.g, Carubv10009767m.g, Carubv10009422m.g, Carubv10011981m.g,
Carubv10014420m.g, Carubv10004256m.g, Carubv10022050m.g, Carubv10004677m.g, Carubv10025663m.g, Carubv10018002m.g, Carubv10018166m.g, Carubv10003257m.g, Carubv10008861m.g, Carubv10016133m.g, Carubv10014277m.g, Carubv10011272m.g, Carubv10016831m.g, Carubv10020190m.g, Carubv10027465m.g, Carubv10023206m.g, Carubv10001747m.g, Carubv10013216m.g, Carubv10002503m.g, Carubv10015120m.g, Carubv10017278m.g, Carubv10013066m.g, Carubv10011916m.g, Carubv10004700m.g, Carubv10028294m.g,
Carubv10003475m.g, Carubv10011468m.g, Carubv10005515m.g, Carubv10021101m.g, Carubv10025915m.g
